# Nutrient uptake > transition metal homeostasis > transport > iron transporter (PIC)

Organism: Lotus japonicus
Source: MapMan bin assignment (MapMan store resource 543)

Genes assigned to this bin (1):
- lotjagi5g1v0327400

Identifier: 25.4.4.11
Parent bin: Nutrient uptake > transition metal homeostasis > transport
